Glycerol degradation via glycerol kinase pathway in Photobacterium indicum

Class: Polyol metabolism. Proteins placed by automatic annotation (unreviewed entries).

Sub-pathway: sn-glycerol 3-phosphate from glycerol
Step 1 of 1: glycerol kinase (EC 2.7.1.30). Genes: glpK (C9J47_16900, A0A2T3L6H9)
  glycerol + ATP = sn-glycerol 3-phosphate + ADP + H(+) [RHEA:21644]

Sub-pathway: glycerone phosphate from sn-glycerol 3-phosphate (anaerobic route)
Step 1 of 1: glycerol-3-phosphate dehydrogenase (EC 1.1.5.3). Genes: C9J47_07065 (A0A2T3LAE1), glpB (C9J47_07070, A0A2T3LAE4)
  a quinone + sn-glycerol 3-phosphate = dihydroxyacetone phosphate + a quinol [RHEA:18977]
